A KEGG organism pathway
Organism: Kordia sp. SMS9 (Prokaryotes > Bacteria > Bacteroidota > Kordia)
The steps and any description are KEGG's general ones. This genome's genes are matched to them by orthology.

Reaction sequence 1 (genes listed for only part of it)
(1) UDP-N-acetyl-alpha-D-glucosamine => UDP-3-O-(3-hydroxytetradecanoyl)-N-acetylglucosamine. (3R)-3-Hydroxytetradecanoyl-[acyl-carrier protein] + UDP-N-acetyl-alpha-D-glucosamine <=> Acyl-carrier protein + UDP-3-O-(3-hydroxytetradecanoyl)-N-acetylglucosamine (R04567, EC 2.3.1.129). Catalysed by UDP-N-acetylglucosamine acyltransferase: lpxA (KORDIASMS9_03470).
(2) UDP-3-O-(3-hydroxytetradecanoyl)-N-acetylglucosamine => UDP-3-O-(3-hydroxytetradecanoyl)-D-glucosamine. UDP-3-O-(3-hydroxytetradecanoyl)-N-acetylglucosamine + H2O <=> UDP-3-O-(3-hydroxytetradecanoyl)-D-glucosamine + Acetate (R04587, EC 3.5.1.108). Catalysed by UDP-3-O-[3-hydroxymyristoyl] N-acetylglucosamine deacetylase / 3-hydroxyacyl-[acyl-carrier-protein] dehydratase: lpxC (KORDIASMS9_03469).
(3) UDP-3-O-(3-hydroxytetradecanoyl)-D-glucosamine => UDP-2,3-bis(3-hydroxytetradecanoyl)glucosamine. UDP-3-O-(3-hydroxytetradecanoyl)-D-glucosamine + (3R)-3-Hydroxytetradecanoyl-[acyl-carrier protein] <=> UDP-2,3-bis(3-hydroxytetradecanoyl)glucosamine + Acyl-carrier protein (R04550, EC 2.3.1.191). Catalysed by UDP-3-O-[3-hydroxymyristoyl] glucosamine N-acyltransferase: lpxD (KORDIASMS9_03468), lpxD (KORDIASMS9_03472).
(4) UDP-2,3-bis(3-hydroxytetradecanoyl)glucosamine => Lipid X. UDP-2,3-bis(3-hydroxytetradecanoyl)glucosamine + H2O <=> UMP + Lipid X (R04549, EC 3.6.1.54). Catalysed by UDP-2,3-diacylglucosamine hydrolase: lpxH (KORDIASMS9_01014).
(5) UDP-2,3-bis(3-hydroxytetradecanoyl)glucosamine + Lipid X => Lipid A disaccharide. UDP-2,3-bis(3-hydroxytetradecanoyl)glucosamine + Lipid X <=> UDP + Lipid A disaccharide (R04606, EC 2.4.1.182). Catalysed by lipid-A-disaccharide synthase: lpxB (KORDIASMS9_00473).
(6) Lipid A disaccharide => 2,3,2'3'-Tetrakis(3-hydroxytetradecanoyl)-D-glucosaminyl-1,6-beta-D-glucosamine 1,4'-bisphosphate. ATP + Lipid A disaccharide <=> ADP + 2,3,2'3'-Tetrakis(3-hydroxytetradecanoyl)-D-glucosaminyl-1,6-beta-D-glucosamine 1,4'-bisphosphate (R04657, EC 2.7.1.130). Catalysed by tetraacyldisaccharide 4'-kinase: lpxK (KORDIASMS9_02236).
(7) 2,3,2'3'-Tetrakis(3-hydroxytetradecanoyl)-D-glucosaminyl-1,6-beta-D-glucosamine 1,4'-bisphosphate => 3-Deoxy-D-manno-octulosonyl-lipid IV(A). 2,3,2'3'-Tetrakis(3-hydroxytetradecanoyl)-D-glucosaminyl-1,6-beta-D-glucosamine 1,4'-bisphosphate + CMP-3-deoxy-D-manno-octulosonate <=> 3-Deoxy-D-manno-octulosonyl-lipid IV(A) + CMP (R04658, EC 2.4.99.12). Catalysed by 3-deoxy-D-manno-octulosonic-acid transferase: waaA (KORDIASMS9_01912).
(8) 3-Deoxy-D-manno-octulosonyl-lipid IV(A) => KDO2-lipid IVA. 3-Deoxy-D-manno-octulosonyl-lipid IV(A) + CMP-3-deoxy-D-manno-octulosonate <=> KDO2-lipid IVA + CMP (R05074, EC 2.4.99.13). Catalysed by 3-deoxy-D-manno-octulosonic-acid transferase: waaA.
(9) KDO2-lipid IVA => Lauroyl-KDO2-lipid IV(A). Dodecanoyl-[acyl-carrier protein] + KDO2-lipid IVA <=> Lauroyl-KDO2-lipid IV(A) + Acyl-carrier protein (R05146, EC 2.3.1.241). Catalysed by Kdo2-lipid IVA lauroyltransferase/acyltransferase: lpxL (KORDIASMS9_03425).
(10) Lauroyl-KDO2-lipid IV(A) => KDO2-lipid A. Reaction R05075. No gene is listed for this step.

Further reactions
- D-Arabinose 5-phosphate => 3-Deoxy-D-manno-octulosonate 8-phosphate. 3-Deoxy-D-manno-octulosonate 8-phosphate + Orthophosphate <=> Phosphoenolpyruvate + D-Arabinose 5-phosphate + H2O (R03254, EC 2.5.1.55). Catalysed by 2-dehydro-3-deoxyphosphooctonate aldolase (KDO 8-P synthase): kdsA (KORDIASMS9_04627).
- 3-Deoxy-D-manno-octulosonate 8-phosphate => 3-Deoxy-D-manno-octulosonate. 3-Deoxy-D-manno-octulosonate 8-phosphate + H2O <=> 3-Deoxy-D-manno-octulosonate + Orthophosphate (R03350, EC 3.1.3.45). Catalysed by 3-deoxy-D-manno-octulosonate 8-phosphate phosphatase (KDO 8-P phosphatase): kdsC (KORDIASMS9_02892).
- 3-Deoxy-D-manno-octulosonate => CMP-3-deoxy-D-manno-octulosonate. CTP + 3-Deoxy-D-manno-octulosonate <=> Diphosphate + CMP-3-deoxy-D-manno-octulosonate (R03351, EC 2.7.7.38). Catalysed by 3-deoxy-manno-octulosonate cytidylyltransferase (CMP-KDO synthetase): kdsB (KORDIASMS9_02642).
- Octadecanoyl-[acyl-carrier protein] + H. pylori KDO2-lipid IVA <=> Stearoyl-KDO2-lipid IVA + Acyl-carrier protein (R12193, EC 2.3.1.-). Catalysed by Kdo2-lipid IVA lauroyltransferase/acyltransferase: lpxL.
- D-Arabinose 5-phosphate <=> D-Ribulose 5-phosphate (R01530, EC 5.3.1.13). Catalysed by arabinose-5-phosphate isomerase: kdsD (KORDIASMS9_03578).
- 3-Deoxy-D-manno-octulosonyl-lipid IV(A) + CMP-3-deoxy-D-manno-octulosonate <=> Di[3-deoxy-D-manno-octulosonyl]-lipid IV(A) + CMP (R06285, EC 2.4.99.13). Catalysed by 3-deoxy-D-manno-octulosonic-acid transferase: waaA.

Other genes on the map
- rfaF (KORDIASMS9_02552): ADP-heptose--LPS heptosyltransferase 2 [K02843; EC 2.4.99.24]

The pathway described above: Lipopolysaccharide biosynthesis - Kordia sp. SMS9
KEGG pathway kos00540
Class: Metabolism > Glycan biosynthesis and metabolism
